Pathway: Carbapenem biosynthesis - Methyloversatilis sp. RAC08
KEGG pathway metr00332
Organism: Methyloversatilis sp. RAC08 (Prokaryotes > Bacteria > Betaproteobacteria > Methyloversatilis)
Derived from the reference map by orthology, which does not show that the pathway is active here.
Class: Metabolism > Biosynthesis of other secondary metabolites

Carbapenems are broad-spectrum beta-lactam antibiotics, which are often considered as the antibiotics of last resort. A naturally occurring carbapenem, thienamycin, was first discovered in Streptomyces cattleya. This diagram shows how a simple carbapenem, carbapenem-3-carboxylate, is synthesized from malonyl-CoA and pyrroline-5-carboxylate. For structurally complex carbapenems, such as thienamycin, olivanic acid, epi-thienamycin and carbapenems of the OA-6129 group, uncertainty remains about the mechanism and timing for the inversion of the C-5 carbapenam bridgehead, the desaturation of the C-2/C-3 bond and the attachment of the C-2 and C-6 side chains.

Reactions
L-Glutamate => L-Glutamyl 5-phosphate. ATP + L-Glutamate <=> ADP + L-Glutamyl 5-phosphate (R00239, EC 2.7.2.11). Catalysed by glutamate 5-kinase: proB (BSY238_885).
L-Glutamyl 5-phosphate => L-Glutamate 5-semialdehyde. L-Glutamate 5-semialdehyde + Orthophosphate + NADP+ <=> L-Glutamyl 5-phosphate + NADPH + H+ (R03313, EC 1.2.1.41). Catalysed by glutamate-5-semialdehyde dehydrogenase: proA (BSY238_2292).
